Organism: Nocardia ninae NBRC 108245. Proteins placed by automatic annotation (unreviewed entries).

Sub-pathway: 2-amino-4-hydroxy-6-hydroxymethyl-7,8-dihydropteridine diphosphate from 7,8-dihydroneopterin triphosphate
Step 3 of 4: dihydroneopterin aldolase (EC 4.1.2.25); 7,8-dihydroneopterin oxygenase (EC 1.13.11.81). Genes: folB (NN4_18460, A0A511MAV1)
  7,8-dihydroneopterin = 6-hydroxymethyl-7,8-dihydropterin + glycolaldehyde [RHEA:10540]
  7,8-dihydroneopterin + O2 = 7,8-dihydroxanthopterin + glycolaldehyde + formate + H(+) [RHEA:45332]
Step 4 of 4: 2-amino-4-hydroxy-6-hydroxymethyldihydropteridine diphosphokinase (EC 2.7.6.3). Genes: folK (NN4_18450, A0A511MC43)
  6-hydroxymethyl-7,8-dihydropterin + ATP = (7,8-dihydropterin-6-yl)methyl diphosphate + AMP + H(+) [RHEA:11412]

Sub-pathway: 7,8-dihydrofolate from 2-amino-4-hydroxy-6-hydroxymethyl-7,8-dihydropteridine diphosphate and 4-aminobenzoate
Step 1 of 2: dihydropteroate synthase (EC 2.5.1.15). Genes: folP (NN4_18470, A0A511MB49)
  (7,8-dihydropterin-6-yl)methyl diphosphate + 4-aminobenzoate = 7,8-dihydropteroate + diphosphate [RHEA:19949]

Sub-pathway: 5,6,7,8-tetrahydrofolate from 7,8-dihydrofolate
Step 1 of 1: dihydrofolate reductase (EC 1.5.1.3). Genes: folA (NN4_87500, A0A511MV21)
  (6S)-5,6,7,8-tetrahydrofolate + NADP(+) = 7,8-dihydrofolate + NADPH + H(+) [RHEA:15009]

Not placed at a step:
Other members. Genes: folP (NN4_55940, A0A511MKC4)

Pathway: tetrahydrofolate biosynthesis (cofactor biosynthesis) in Nocardia ninae NBRC 108245.
